AGORA2 Lactobacillus camelliae DSM 22697 JCM 13995, a genome-scale metabolic model of Lactobacillus camelliae DSM 22697 JCM 13995: subsystems with one or two reactions
Reactions are grouped by the subsystem they have in other AGORA2 strains.

Urea cycle
- N(2)-acetyl-L-ornithine + H2O <=> Acetate + Ornithine in the cytoplasm. Acetylornithine deacetylase, reversible (EC 3.5.1.14, 3.5.1.16), encoded by JCM13995_RS08120.
- L-Glutamate 5-semialdehyde => 1-Pyrroline-5-carboxylate + H2O + H+ in the cytoplasm. L-Glutamate 5-Semialdehyde Dehydratase (Spontaneous), no gene assigned.

Glutathione metabolism
- L-cysteinylglycine + H2O => L-cysteine + Glycine in the cytoplasm. Alanyl Aminopeptidase (Cys-Gly) (EC 3.4.11.1, 3.4.11.2, 3.4.11.23, 3.4.13.-, 3.4.13.18), no gene assigned.
- 2 Reduced glutathione + NADP+ <=> Oxidized glutathione + H+ + NADPH in the cytoplasm. glutathione disulfide reductase (EC 1.8.1.7), no gene assigned.

Benzoate degradation
- 2-Carboxy-2,5-dihydro-5-oxofuran-2-acetate + H+ => 5-Oxo-4,5-dihydrofuran-2-acetate + CO2 in the cytoplasm. 4-carboxymuconolactone decarboxylase (EC 4.1.1.44), encoded by JCM13995_RS01825 or JCM13995_RS01820.

Heme synthesis
- 2 CO2 + 2 Hydrogen peroxide + Protoporphyrinogen IX => Coproporphyrinogen III + 2 H+ + 2 O2 in the cytoplasm. coproporphyrinogen oxidase (O2 required), reversed, no gene assigned.

Transport
- 5-Deoxyadenosine [extracellular] <=> 5-Deoxyadenosine [cytoplasm]. deoxyadenosine transport, no gene assigned.
- glycine betaine [extracellular] + 2 Sodium [extracellular] <=> glycine betaine [cytoplasm] + 2 Sodium [cytoplasm]. Betaine Transport (Sodium Symport) (2:1), no gene assigned.

Lysine metabolism
- LL-2,6-Diaminoheptanedioate <=> meso-2,6-Diaminoheptanedioate in the cytoplasm. diaminopimelate epimerase (EC 5.1.1.7), encoded by JCM13995_RS02555.
- L-2-Amino-6-oxopimelate => H2O + H+ + 2,3,4,5-Tetrahydrodipicolinate in the cytoplasm. L-2-Amino-6-oxopimelate conversion to 2,3,4,5-Tetrahydrodipicolinate (spontaneous), no gene assigned.

Fatty acid oxidation
- acyl carrier protein + H+ + octadecanoate (n-C18:0) => H2O + Octadecanoyl-ACP (n-C18:0ACP) in the cytoplasm. fatty-acyl-ACP hydrolase, reversed (EC 3.1.4.14), no gene assigned.
- 8 CoA + 8 H2O + 8 NAD+ + 7 O2 + Octadecenoyl-CoA (n-C18:1CoA) => 9 Acetyl-CoA + 7 Hydrogen peroxide + 8 H+ + 8 NADH in the cytoplasm. Fatty acid oxidation (double bond on odd num. carbon), no gene assigned.

Histidine metabolism
- H2O + L-Histidinol phosphate => L-Histidinol + phosphate in the cytoplasm. histidinol-phosphatase (EC 3.1.3.15), encoded by JCM13995_RS01840.

Inositol phosphate metabolism
- myo-inositol + NAD+ => 2-Inosose + H+ + NADH in the cytoplasm. inositol 2 dehydrogenase (EC 1.1.1.18), encoded by JCM13995_RS07140.

Others
- Malonate + H+ => Acetate + CO2 in the cytoplasm. Malonate decarboxylase (EC 4.1.1.89), encoded by unknown genes and JCM13995_RS07310 and unknown gene.

Aminophosphonate metabolism
- H2O + Phosphonoacetaldehyde => Acetaldehyde + phosphate in the cytoplasm. phosphonoacetaldehyde hydrolase (EC 3.11.1.1), encoded by JCM13995_RS11910.

Glyoxylate and dicarboxylate metabolism
- 2-phosphonatoglycolate(3-) + H2O => glycolate + phosphate in the cytoplasm. Phosphoglycolate Phosphatase (EC 3.1.3.18), encoded by JCM13995_RS00685.

Oxidative phosphorylation
- H2O + Diphosphate => H+ + 2 phosphate in the cytoplasm. Inorganic Diphosphatase (EC 3.6.1.1), encoded by JCM13995_RS10100.

Propanoate metabolism
- ADP + Propanoyl phosphate <=> ATP + Propionate in the cytoplasm. Propionate kinase (EC 2.7.2.1), encoded by JCM13995_RS03320.

Nucleotide sugar metabolism
- dTDP-glucose(2-) => dTDP-4-dehydro-6-deoxy-alpha-D-glucose(2-) + H2O in the cytoplasm. DTDPglucose 4, 6-Dehydratase (EC 4.2.1.46), encoded by JCM13995_RS10255.

ROS detoxification
- Hydrogen peroxide + Reduced thioredoxin => 2 H2O + Oxidized thioredoxin in the cytoplasm. hydrogen peroxide reductase (thioredoxin) (EC 1.11.1.7), encoded by JCM13995_RS09875.

Sulfur metabolism
- H+ + NADPH + Oxidized thioredoxin <=> NADP+ + Reduced thioredoxin in the cytoplasm. Thioredoxin reductase (EC 1.8.1.9), encoded by JCM13995_RS08220.